# Carbohydrate metabolism > gluconeogenesis > pyruvate orthophosphate dikinase activity > pyruvate orthophosphate dikinase

Organism: Allium sativum
Source: MapMan bin assignment (PLAZA 5.0)

Genes assigned to this bin (1):
- Asa6G02322

Identifier: 3.10.2.1
Parent bin: Carbohydrate metabolism > gluconeogenesis > pyruvate orthophosphate dikinase activity
